Organism: Malus domestica
Source: MapMan bin assignment (PLAZA 5.0)

CC-NLR-type receptor (13):
MD00G1206000, MD00G1207600, MD06G1152400, MD06G1152800, MD06G1153100, MD06G1153200, MD06G1153700, MD06G1154100, MD06G1154600, MD06G1155800, MD06G1156200, MD06G1156900, MD10G1003800

Factor (2):
MD05G1172400, MD10G1160600

Kinase (3):
MD09G1181400 MD15G1218000 MD02G1091900

Factor (3):
MD00G1070400, MD05G1058200, MD17G1277800

MapMan bin: External stimuli response > pathogen > effector-triggered immunity (ETI) network > RIN4-RPM1 immune signalling
Identifier: 26.9.2.2
Parent bin: External stimuli response > pathogen > effector-triggered immunity (ETI) network
Child terms with annotated genes: External stimuli response > pathogen > effector-triggered immunity (ETI) network > RIN4-RPM1 immune signalling > CC-NLR-type effector receptor (RPM1) (13); External stimuli response > pathogen > effector-triggered immunity (ETI) network > RIN4-RPM1 immune signalling > RPM1-interacting factor (RIN4) (2); External stimuli response > pathogen > effector-triggered immunity (ETI) network > RIN4-RPM1 immune signalling > RIN4-protein kinase (RIPK) (3); External stimuli response > pathogen > effector-triggered immunity (ETI) network > RIN4-RPM1 immune signalling > RIN4-regulatory factor (GCN4) (3)
